# Valine, leucine and isoleucine degradation - Hoyosella subflava
KEGG pathway asd00280
Organism: Hoyosella subflava (Prokaryotes > Bacteria > Actinomycetota > Hoyosella)
The steps and any description are KEGG's general ones. This genome's genes are matched to them by orthology.
Class: Metabolism > Amino acid metabolism

[Propanoyl-CoA metabolism, propanoyl-CoA => succinyl-CoA (module M00741, complete in this genome)]
(1) Propanoyl-CoA => (S)-Methylmalonyl-CoA. ATP + Propanoyl-CoA + HCO3- <=> ADP + Orthophosphate + (S)-Methylmalonyl-CoA (R01859, EC 6.4.1.3). Catalysed by acetyl-CoA/propionyl-CoA/long-chain acyl-CoA carboxylase, biotin carboxylase, biotin carboxyl carrier protein: AS9A_3838; acetyl-CoA/propionyl-CoA carboxylase carboxyl transferase subunit: AS9A_1222; propionyl-CoA/long-chain acyl-CoA carboxylase carboxyl transferase subunit: AS9A_3832.
(2) (S)-Methylmalonyl-CoA <=> (R)-Methylmalonyl-CoA. (R)-Methylmalonyl-CoA <=> (S)-Methylmalonyl-CoA (R02765, EC 5.1.99.1). Catalysed by methylmalonyl-CoA/ethylmalonyl-CoA epimerase: AS9A_3239.
(3) (R)-Methylmalonyl-CoA <=> Succinyl-CoA (R00833, EC 5.4.99.2). Catalysed by methylmalonyl-CoA mutase: mutA (AS9A_1932), AS9A_1933.

[Leucine degradation, leucine => acetoacetate + acetyl-CoA (module M00036, partly present)]
(1) L-Leucine <=> 4-Methyl-2-oxopentanoate. L-Leucine + 2-Oxoglutarate <=> 4-Methyl-2-oxopentanoate + L-Glutamate (R01090, EC 2.6.1.42). Catalysed by branched-chain amino acid aminotransferase: AS9A_1266.
(2) 4-Methyl-2-oxopentanoate + Enzyme N6-(lipoyl)lysine => [Dihydrolipoyllysine-residue (2-methylpropanoyl)transferase] S-(3-methylbutanoyl)dihydrolipoyllysine. 4-Methyl-2-oxopentanoate + Thiamin diphosphate <=> 3-Methyl-1-hydroxybutyl-ThPP + CO2 (R07601, EC 1.2.4.4). Catalysed by 2-oxoisovalerate dehydrogenase E1 component: AS9A_2449. Then: 3-Methyl-1-hydroxybutyl-ThPP + Enzyme N6-(lipoyl)lysine <=> [Dihydrolipoyllysine-residue (2-methylpropanoyl)transferase] S-(3-methylbutanoyl)dihydrolipoyllysine + Thiamin diphosphate (R07602, EC 1.2.4.4). Catalysed by 2-oxoisovalerate dehydrogenase E1 component: AS9A_2449.
(3) [Dihydrolipoyllysine-residue (2-methylpropanoyl)transferase] S-(3-methylbutanoyl)dihydrolipoyllysine => 3-Methylbutanoyl-CoA + Enzyme N6-(dihydrolipoyl)lysine. Reaction R04097. No gene is listed for this step.
(4) Enzyme N6-(dihydrolipoyl)lysine => Enzyme N6-(lipoyl)lysine. Enzyme N6-(dihydrolipoyl)lysine + NAD+ <=> Enzyme N6-(lipoyl)lysine + NADH + H+ (R07618, EC 1.8.1.4). Catalysed by dihydrolipoyl dehydrogenase: dldH1 (AS9A_0593), dldH2 (AS9A_4223).
(5) From the product of step 3: 3-Methylbutanoyl-CoA => 3-Methylcrotonyl-CoA. 3-Methylbutanoyl-CoA + FAD <=> 3-Methylcrotonyl-CoA + FADH2 (R04095, EC 1.3.8.7). Catalysed by acyl-CoA dehydrogenase: AS9A_0262, AS9A_0439, AS9A_0761, AS9A_1680, AS9A_2951, AS9A_3047, AS9A_3730, AS9A_4405.
(6) 3-Methylcrotonyl-CoA => 3-Methylglutaconyl-CoA. ATP + 3-Methylcrotonyl-CoA + HCO3- <=> ADP + Orthophosphate + 3-Methylglutaconyl-CoA (R04138, EC 6.4.1.4). Catalysed by 3-methylcrotonyl-CoA carboxylase alpha subunit: accA (AS9A_4352); 3-methylcrotonyl-CoA carboxylase beta subunit: AS9A_4361.
(7) 3-Methylglutaconyl-CoA <=> (S)-3-Hydroxy-3-methylglutaryl-CoA. Reaction R02085. No gene is listed for this step.
(8) (S)-3-Hydroxy-3-methylglutaryl-CoA => Acetoacetate. (S)-3-Hydroxy-3-methylglutaryl-CoA <=> Acetyl-CoA + Acetoacetate (R01360, EC 4.1.3.4). Catalysed by hydroxymethylglutaryl-CoA lyase: AS9A_0708.

[Further reactions]
* 3-Methyl-2-oxobutanoic acid + Thiamin diphosphate => 2-Methyl-1-hydroxypropyl-ThPP. 3-Methyl-2-oxobutanoic acid + Thiamin diphosphate <=> 2-Methyl-1-hydroxypropyl-ThPP + CO2 (R07599, EC 1.2.4.4). Catalysed by 2-oxoisovalerate dehydrogenase E1 component: AS9A_2449.
* 2-Methyl-1-hydroxypropyl-ThPP + Enzyme N6-(lipoyl)lysine <=> [Dihydrolipoyllysine-residue (2-methylpropanoyl)transferase] S-(2-methylpropanoyl)dihydrolipoyllysine + Thiamin diphosphate (R07600, EC 1.2.4.4). Catalysed by 2-oxoisovalerate dehydrogenase E1 component: AS9A_2449.
* (S)-3-Methyl-2-oxopentanoic acid + Thiamin diphosphate => 2-Methyl-1-hydroxybutyl-ThPP. (S)-3-Methyl-2-oxopentanoic acid + Thiamin diphosphate <=> 2-Methyl-1-hydroxybutyl-ThPP + CO2 (R07603, EC 1.2.4.4). Catalysed by 2-oxoisovalerate dehydrogenase E1 component: AS9A_2449.
* Enzyme N6-(lipoyl)lysine + 2-Methyl-1-hydroxybutyl-ThPP => [Dihydrolipoyllysine-residue (2-methylpropanoyl)transferase] S-(2-methylbutanoyl)dihydrolipoyllysine + Thiamin diphosphate. 2-Methyl-1-hydroxybutyl-ThPP + Enzyme N6-(lipoyl)lysine <=> [Dihydrolipoyllysine-residue (2-methylpropanoyl)transferase] S-(2-methylbutanoyl)dihydrolipoyllysine + Thiamin diphosphate (R07604, EC 1.2.4.4). Catalysed by 2-oxoisovalerate dehydrogenase E1 component: AS9A_2449.
* (S)-2-Methylbutanoyl-CoA => 2-Methylbut-2-enoyl-CoA. (S)-2-Methylbutanoyl-CoA + Acceptor <=> 2-Methylbut-2-enoyl-CoA + Reduced acceptor (R03172, EC 1.3.8.5, 1.3.8.7). Catalysed by acyl-CoA dehydrogenase: AS9A_0262, AS9A_0439, AS9A_0761, AS9A_1680, AS9A_2951, AS9A_3047, AS9A_3730, AS9A_4405; short-chain 2-methylacyl-CoA dehydrogenase: AS9A_4351.
* 2-Methylbut-2-enoyl-CoA => (2S,3S)-3-Hydroxy-2-methylbutanoyl-CoA. (2S,3S)-3-Hydroxy-2-methylbutanoyl-CoA <=> 2-Methylbut-2-enoyl-CoA + H2O (R04204, EC 4.2.1.17). Catalysed by enoyl-CoA hydratase: AS9A_2603, AS9A_3231; 3-hydroxyacyl-CoA dehydrogenase / enoyl-CoA hydratase / 3-hydroxybutyryl-CoA epimerase: fadB (AS9A_0799), fadB2 (AS9A_2650).
* (2S,3S)-3-Hydroxy-2-methylbutanoyl-CoA <=> 2-Methylacetoacetyl-CoA. (2S,3S)-3-Hydroxy-2-methylbutanoyl-CoA + NAD+ <=> 2-Methylacetoacetyl-CoA + NADH + H+ (R04203, EC 1.1.1.35). Catalysed by 3-hydroxyacyl-CoA dehydrogenase / enoyl-CoA hydratase / 3-hydroxybutyryl-CoA epimerase: fadB, fadB2.
* 2-Methylacetoacetyl-CoA => Propanoyl-CoA + Acetyl-CoA. Propanoyl-CoA + Acetyl-CoA <=> CoA + 2-Methylacetoacetyl-CoA (R00927, EC 2.3.1.16). Catalysed by acetyl-CoA acyltransferase: AS9A_0934, AS9A_0948, AS9A_0964, AS9A_2201, AS9A_4001.
* Acetyl-CoA <=> Acetoacetyl-CoA. 2 Acetyl-CoA <=> CoA + Acetoacetyl-CoA (R00238, EC 2.3.1.16, 2.3.1.9). Catalysed by acetyl-CoA C-acetyltransferase: AS9A_0948, AS9A_0964, AS9A_2201, AS9A_0436, AS9A_0798, AS9A_0935, AS9A_0984, AS9A_1734, AS9A_2482, AS9A_2651, AS9A_3238, AS9A_3447, fadA (AS9A_4111); acetyl-CoA acyltransferase: AS9A_0934, AS9A_0948, AS9A_0964, AS9A_2201, AS9A_4001.
* 2-Methylpropanoyl-CoA => 2-Methylprop-2-enoyl-CoA. 2-Methylpropanoyl-CoA + Acceptor <=> 2-Methylprop-2-enoyl-CoA + Reduced acceptor (R02661, EC 1.3.8.5, 1.3.8.7). Catalysed by acyl-CoA dehydrogenase: AS9A_0262, AS9A_0439, AS9A_0761, AS9A_1680, AS9A_2951, AS9A_3047, AS9A_3730, AS9A_4405; short-chain 2-methylacyl-CoA dehydrogenase: AS9A_4351.
* 2-Methylprop-2-enoyl-CoA => (S)-3-Hydroxyisobutyryl-CoA. 2-Methylprop-2-enoyl-CoA + H2O <=> (S)-3-Hydroxyisobutyryl-CoA (R04224, EC 4.2.1.17). Catalysed by enoyl-CoA hydratase: AS9A_2603, AS9A_3231; 3-hydroxyacyl-CoA dehydrogenase / enoyl-CoA hydratase / 3-hydroxybutyryl-CoA epimerase: fadB, fadB2.
* (S)-3-Hydroxyisobutyrate <=> (S)-Methylmalonate semialdehyde. (S)-3-Hydroxyisobutyrate + NAD+ <=> (S)-Methylmalonate semialdehyde + NADH + H+ (R05066, EC 1.1.1.31). Catalysed by 3-hydroxyisobutyrate dehydrogenase: mmsB (AS9A_2659).
* (S)-Methylmalonate semialdehyde => Methylmalonate. (S)-Methylmalonate semialdehyde + NAD+ + H2O <=> Methylmalonate + NADH + H+ (R03869, EC 1.2.1.3). Catalysed by aldehyde dehydrogenase (NAD+): AS9A_0791, AS9A_0993, AS9A_2267.
* 3-Methylcrotonyl-CoA <=> 3-Hydroxyisovaleryl-CoA. 3-Hydroxyisovaleryl-CoA <=> 3-Methylcrotonyl-CoA + H2O (R04137, EC 4.2.1.17). Catalysed by enoyl-CoA hydratase: AS9A_2603, AS9A_3231; 3-hydroxyacyl-CoA dehydrogenase / enoyl-CoA hydratase / 3-hydroxybutyryl-CoA epimerase: fadB, fadB2.
* Acetoacetate <=> Acetoacetyl-CoA. Succinyl-CoA + Acetoacetate <=> Succinate + Acetoacetyl-CoA (R00410, EC 2.8.3.5). Catalysed by 3-oxoacid CoA-transferase subunit A: AS9A_2768; 3-oxoacid CoA-transferase subunit B: pcaJ2 (AS9A_2767).
* Acetoacetate => Acetoacetyl-CoA. ATP + Acetoacetate + CoA <=> AMP + Diphosphate + Acetoacetyl-CoA (R01357, EC 6.2.1.16). Catalysed by acetoacetyl-CoA synthetase: AS9A_4348.
* L-Valine <=> 3-Methyl-2-oxobutanoic acid. L-Valine + 2-Oxoglutarate <=> 3-Methyl-2-oxobutanoic acid + L-Glutamate (R01214, EC 2.6.1.42). Catalysed by branched-chain amino acid aminotransferase: AS9A_1266.
* L-Valine <=> 3-Methyl-2-oxobutanoic acid. L-Valine + H2O + NAD+ <=> 3-Methyl-2-oxobutanoic acid + Ammonia + NADH + H+ (R01434, EC 1.4.1.23). Catalysed by valine dehydrogenase (NAD+): AS9A_2940.
* 2-Methyl-3-oxopropanoate => Propanoyl-CoA. 2-Methyl-3-oxopropanoate + CoA + NAD+ <=> Propanoyl-CoA + CO2 + NADH + H+ (R00922, EC 1.2.1.27). Catalysed by malonate-semialdehyde dehydrogenase (acetylating) / methylmalonate-semialdehyde dehydrogenase: mmsA (AS9A_2661), AS9A_3973.
* L-Isoleucine <=> (S)-3-Methyl-2-oxopentanoic acid. L-Isoleucine + 2-Oxoglutarate <=> (S)-3-Methyl-2-oxopentanoic acid + L-Glutamate (R02199, EC 2.6.1.42). Catalysed by branched-chain amino acid aminotransferase: AS9A_1266.
* L-3-Aminoisobutanoate <=> (S)-Methylmalonate semialdehyde. L-3-Aminoisobutanoate + 2-Oxoglutarate <=> (S)-Methylmalonate semialdehyde + L-Glutamate (R04188, EC 2.6.1.22). Catalysed by 4-aminobutyrate aminotransferase / (S)-3-amino-2-methylpropionate transaminase / 5-aminovalerate transaminase: gabT3 (AS9A_1362), gabT (AS9A_2743).

[Compounds on the reference map, across all species]
Acetyl-CoA; Thiamin diphosphate; Succinyl-CoA; Propanoyl-CoA; L-Leucine; 3-Methyl-2-oxobutanoic acid; Acetoacetate; L-Valine; 4-Methyl-2-oxopentanoate; Acetoacetyl-CoA; 2-Methyl-3-oxopropanoate; (S)-3-Hydroxy-3-methylglutaryl-CoA; L-Isoleucine; 2-Methylpropanoyl-CoA; (S)-3-Methyl-2-oxopentanoic acid; (S)-Methylmalonyl-CoA; (R)-3-Amino-2-methylpropanoate; (R)-Methylmalonyl-CoA; Methylmalonate; 3-Methylbutanoyl-CoA; 3-Methylcrotonyl-CoA; 3-Methylglutaconyl-CoA; L-3-Aminoisobutanoate; 2-Methylacetoacetyl-CoA; 2-Methylbut-2-enoyl-CoA; 2-Methylprop-2-enoyl-CoA; (2S,3S)-3-Hydroxy-2-methylbutanoyl-CoA; Branched chain fatty acid; 3-Hydroxyisovaleryl-CoA; (S)-3-Hydroxyisobutyryl-CoA; (S)-3-Hydroxyisobutyrate; (S)-Methylmalonate semialdehyde; Enzyme N6-(lipoyl)lysine; Enzyme N6-(dihydrolipoyl)lysine; 3-Methyl-1-hydroxybutyl-ThPP; [Dihydrolipoyllysine-residue (2-methylpropanoyl)transferase] S-(3-methylbutanoyl)dihydrolipoyllysine; 2-Methyl-1-hydroxypropyl-ThPP; [Dihydrolipoyllysine-residue (2-methylpropanoyl)transferase] S-(2-methylpropanoyl)dihydrolipoyllysine; 2-Methyl-1-hydroxybutyl-ThPP; [Dihydrolipoyllysine-residue (2-methylpropanoyl)transferase] S-(2-methylbutanoyl)dihydrolipoyllysine; (S)-2-Methylbutanoyl-CoA; 3-Hydroxyisovalerate

[Modules complete in this genome]
* Propanoyl-CoA metabolism, propanoyl-CoA => succinyl-CoA (M00741)

[Related pathways]
* Citrate cycle (TCA cycle); Pyrimidine metabolism; Valine, leucine and isoleucine biosynthesis; Propanoate metabolism; Terpenoid backbone biosynthesis
